Organism: Salix purpurea
Source: PlantRegMap
Method: promoter motif matches that lie in conserved elements or pass the FunTFBS conservation filter

Targets with a functional binding site (FunTFBS) (7):
SapurV1A.0094s0440, SapurV1A.0168s0370, SapurV1A.0206s0310, SapurV1A.0531s0100, SapurV1A.0740s0030, SapurV1A.0973s0010, SapurV1A.1953s0020

Targets with a motif in a conserved element (67):
SapurV1A.0970s0160, SapurV1A.0118s0090, SapurV1A.1080s0040, SapurV1A.0231s0250, SapurV1A.0230s0340, SapurV1A.0035s0210, SapurV1A.0421s0130, SapurV1A.0045s0720, SapurV1A.0045s0590, SapurV1A.0309s0220, SapurV1A.0054s0370, SapurV1A.2719s0010, SapurV1A.0289s0410, SapurV1A.0263s0370, SapurV1A.1402s0030, SapurV1A.0172s0300, SapurV1A.0432s0130, SapurV1A.0012s0200, SapurV1A.1234s0010, SapurV1A.0429s0310, SapurV1A.0802s0040, SapurV1A.0147s0010, SapurV1A.0525s0050, SapurV1A.2479s0010, SapurV1A.0010s0790,
SapurV1A.0125s0450, SapurV1A.0176s0080, SapurV1A.0844s0070, SapurV1A.0171s0170, SapurV1A.4001s0010, SapurV1A.0842s0110, SapurV1A.0030s0230, SapurV1A.0023s0820, SapurV1A.0035s0820, SapurV1A.0010s0800, SapurV1A.0544s0210, SapurV1A.0171s0420, SapurV1A.0340s0180, SapurV1A.1584s0060, SapurV1A.0989s0020, SapurV1A.0660s0160, SapurV1A.0589s0150, SapurV1A.0423s0170, SapurV1A.0145s0470, SapurV1A.0760s0020, SapurV1A.0076s0140, SapurV1A.1092s0020, SapurV1A.1081s0100, SapurV1A.0116s0170, SapurV1A.0268s0040,
SapurV1A.0673s0120, SapurV1A.0004s0780, SapurV1A.0012s0190, SapurV1A.0012s0100, SapurV1A.1460s0100, SapurV1A.0289s0030, SapurV1A.0322s0090, SapurV1A.0408s0050, SapurV1A.0482s0040, SapurV1A.0027s0570, SapurV1A.1220s0100, SapurV1A.0350s0100, SapurV1A.0640s0020, SapurV1A.0289s0400, SapurV1A.2806s0020, SapurV1A.0357s0070, SapurV1A.0076s0180

Regulon: SapurV1A.0778s0020 targets
